L-arginine degradation via ADI pathway in Streptomyces adustus

Class: Amino-acid degradation. Proteins placed by automatic annotation (unreviewed entries).

Sub-pathway: carbamoyl phosphate from L-arginine
Step 1 of 2: arginine deiminase (EC 3.5.3.6). Genes: arcA (FNH09_26180, A0A5N8VKM4)
  L-arginine + H2O = L-citrulline + NH4(+) [RHEA:19597]
